A KEGG organism pathway
Organism: Kyrpidia tusciae (Prokaryotes > Bacteria > Bacilli > Kyrpidia)
Derived from the reference map by orthology, which does not show that the pathway is active here.

## Reactions
* Propanoyl-CoA <=> Propenoyl-CoA. Electron-transferring flavoprotein + Propanoyl-CoA <=> Reduced electron-transferring flavoprotein + Propenoyl-CoA (R04432, EC 1.3.8.1). Catalysed by butyryl-CoA dehydrogenase: Btus_3274.
* 3-Oxopropanoate => Acetyl-CoA. 3-Oxopropanoate + CoA + NAD+ <=> Acetyl-CoA + CO2 + NADH + H+ (R00705, EC 1.2.1.18, 1.2.1.27). Catalysed by malonate-semialdehyde dehydrogenase (acetylating) / methylmalonate-semialdehyde dehydrogenase: Btus_3089.
* 3-Oxopropanoate => Acetyl-CoA. 3-Oxopropanoate + CoA + NADP+ <=> Acetyl-CoA + CO2 + NADPH + H+ (R00706, EC 1.2.1.18). Catalysed by malonate-semialdehyde dehydrogenase (acetylating) / methylmalonate-semialdehyde dehydrogenase: Btus_3089.
* beta-Alanine <=> 3-Oxopropanoate. beta-Alanine + 2-Oxoglutarate <=> 3-Oxopropanoate + L-Glutamate (R00908, EC 2.6.1.19). Catalysed by 4-aminobutyrate aminotransferase / (S)-3-amino-2-methylpropionate transaminase / 5-aminovalerate transaminase: Btus_0369.
* beta-Alanine => Pantothenate. ATP + (R)-Pantoate + beta-Alanine <=> AMP + Diphosphate + Pantothenate (R02473, EC 6.3.2.1). Catalysed by pantoate--beta-alanine ligase: Btus_1693.
* L-Aspartate => beta-Alanine. L-Aspartate <=> beta-Alanine + CO2 (R00489, EC 4.1.1.11). Catalysed by aspartate 1-decarboxylase: Btus_1692.
* 3-Ureidopropionate <=> beta-Alanine. 3-Ureidopropionate + H2O <=> beta-Alanine + CO2 + Ammonia (R00905, EC 3.5.1.6). Catalysed by beta-ureidopropionase / N-carbamoyl-L-amino-acid hydrolase: Btus_0922, Btus_1342.
* 3-Aminopropanal => beta-Alanine. 3-Aminopropanal + NAD+ + H2O <=> beta-Alanine + NADH + H+ (R00904, EC 1.2.1.3). Catalysed by aldehyde dehydrogenase (NAD+): Btus_1241, Btus_1063, Btus_2341, Btus_1290.
* 4-Aminobutyraldehyde => 4-Aminobutanoate. 4-Aminobutyraldehyde + NAD+ + H2O <=> 4-Aminobutanoate + NADH + H+ (R02549, EC 1.2.1.3). Catalysed by aldehyde dehydrogenase (NAD+): Btus_1241, Btus_1063, Btus_2341, Btus_1290.

The pathway described above: beta-Alanine metabolism - Kyrpidia tusciae
KEGG pathway bts00410
Class: Metabolism > Metabolism of other amino acids
